Adenosylcobalamin biosynthesis in Prochlorococcus marinus subsp. marinus str. CCMP1375

Class: Cofactor biosynthesis. Proteins placed by automatic annotation (unreviewed entries).

Sub-pathway: adenosylcobalamin from cob(II)yrinate a,c-diamide
Step 5 of 7: adenosylcobinamide-phosphate guanylyltransferase (EC 2.7.7.62); adenosylcobinamide kinase (EC 2.7.1.156). Genes: cobU (Pro_0974, Q7VBW8)
  adenosylcob(III)inamide phosphate + GTP + H(+) = adenosylcob(III)inamide-GDP + diphosphate [RHEA:22712]
  adenosylcob(III)inamide + GTP = adenosylcob(III)inamide phosphate + GDP + H(+) [RHEA:15765]
  adenosylcob(III)inamide + ATP = adenosylcob(III)inamide phosphate + ADP + H(+) [RHEA:15769]

Not placed at a step:
Other members. Genes: cobH (Pro_1806, Q7V9M4), cobJ (Pro_1671, Q7V9Z8), cbiB (Pro_1390, Q7VAR7), cobL (Pro_1342, Q7VAW1), cobK (Pro_0503, Q7VD80), cobM (Pro_0457, Q7VDC3), cobF (Pro_0386, Q7VDJ0)
